Alanine and Aspartate Metabolism in Clostridium caminithermale DSM 15212
Subsystem of EMBL GEMs Clostridium caminithermale DSM 15212, a genome-scale metabolic model of Clostridium caminithermale DSM 15212. It holds 6 reactions and 11 genes.
The model file names no subsystems; reactions are grouped by the subsystem or pathway that their identifiers have in BiGG, VMH, KEGG or MetaCyc, so a group may be only a fragment of its pathway.

1. Alanine racemase (ALAR), EC 5.1.1.1
   L-Alanine <-> D-Alanine  (cytosol)
   Genes: WP_073146882.1

2. L-alanine transaminase (ALATA_L), EC 2.6.1.2
   2-Oxoglutarate + L-Alanine <-> L-Glutamate + Pyruvate  (cytosol)
   Genes: WP_073153779.1 or WP_084112014.1

3. Aspartate transaminase (ASPTA), EC 2.6.1.1
   2-Oxoglutarate + L-Aspartate <-> L-Glutamate + Oxaloacetate  (cytosol)
   Genes: WP_073150683.1 or WP_073153034.1 or WP_073153565.1 or WP_073153671.1 or WP_073153779.1 or WP_084111977.1

4. L-asparaginase (ASNN), EC 3.5.1.38
   L-Asparagine + H2O -> L-Aspartate + Ammonium  (cytosol)
   Genes: WP_073150224.1

5. Asparagine synthase (glutamine-hydrolysing) (ASNS1), EC 6.3.5.4
   L-Aspartate + ATP + L-Glutamine + H2O -> AMP + L-Asparagine + L-Glutamate + H+ + Diphosphate  (cytosol)
   Genes: WP_073149910.1

6. Asparagine synthetase (ASNS2), EC 6.3.1.1
   L-Aspartate + ATP + Ammonium -> AMP + L-Asparagine + H+ + Diphosphate  (cytosol)
   Genes: WP_073151261.1

Genes: WP_073146882.1, WP_073153779.1, WP_084112014.1, WP_073150224.1, WP_073149910.1, WP_073151261.1, WP_073150683.1, WP_073153034.1, WP_073153565.1, WP_073153671.1, WP_084111977.1